betulinate biosynthesis

Organism: Citrus sinensis
Source: SweetorangeCyc enzyme list, placed on PMN pathways by enzyme name (computationally predicted pathway/genome database)

Identifier: PWY-7067
Pathway class: Triterpenoid Biosynthesis
Linked pathways: lupeol -> lupeol biosynthesis
Evidence in the reference record: computational

Summary (from the reference record of this pathway):
Betulinate is a hydroxyl pentacyclic triterpenoic acid that occurs naturally in many plants. As many other triterpenoids betulinate (betulinic acid) has been reported to exhibit a variety of pharmacological effects such as cytotoxic activity [PMID 18835348], activation of insulin secretion in pancreatic β-cells [PMID 14733500], anti-human immunodeficiency virus (HIV) activities [PMID 19520182] and antitumor activity [PMID 20075711] by inducing apoptosis in tumor cells [PMID 15802021]. The cyclization of 2,3-oxidosqualene to form lupeol in this pathway is catalyzed by a oxidosqualene cyclase (lupeol synthase) (see lupeol biosynthesis). A microsomal cytochrome P450-dependent oxidase (CYP716A12) catalyzes a series of oxidation reactions at C-28 of the lupeol backbone which results in the formation of betulinate through the intermediates betulin and probably betulinic aldehyde. The multifunctional lupeol 28-oxidase (CYP716A12) was not only able to carry out the three sequential oxidation steps from lupeol towards betulinate but was also found to catalyze the three-step-oxidation of both α-amyrin to form ursolate (acting as α-amyrin 28-oxidase, see ursolate biosynthesis) and β-amyrin to biosynthesize oleanolate (acting as β-amyrin 28-oxidase, see oleanolate biosynthesis) [PMID 22039103]. Besides the multifunctional Medicago lupeol 28-oxidase another cytochrome P450-dependent oxidase (CYP716A15) has been identified in Vitis vinifera through coexpression analysis and shown to catalyze the same series of oxidations on C-28 of the lupeol core structure to form betulinate [PMID 22039103]. Such multifunctional cytochrome P450's functionalizing substrate backbones with a series of oxidative steps have also been reported in the formation of another triterpenoid, i.e. glycyrrhetinate (see glycyrrhetinate biosynthesis) where β-amyrin 11-oxidase (CYP88D6) and 11-oxo-β-amyrin 30-oxidase (CYP72A154) have been shown to carry out a sequential two (on C-11) and three-step substrate oxidation (on C-30), respectively [PMID 18779566] [PMID 22128119].

Reactions in order:
1. lupeol + NADPH + dioxygen + H+ => betulin + NADP+ + H2O (EC 1.14.13; RXN-13497)
   enzyme: beta-amyrin 28-monooxygenase, encoded by ORANGE1.1G011873M.G, ORANGE1.1G036125M.G, ORANGE1.1G017149M.G, ORANGE1.1G011325M.G, ORANGE1.1G045001M.G, ORANGE1.1G013728M.G, ORANGE1.1G037867M.G
2. betulin + NADPH + H+ + dioxygen => betulinic aldehyde + NADP+ + 2 H2O (EC 1.14.19; RXN-13498)
   enzyme: beta-amyrin 28-monooxygenase, encoded by ORANGE1.1G011873M.G, ORANGE1.1G036125M.G, ORANGE1.1G017149M.G, ORANGE1.1G011325M.G, ORANGE1.1G045001M.G, ORANGE1.1G013728M.G, ORANGE1.1G037867M.G
3. betulinic aldehyde + NADPH + dioxygen => betulinate + NADP+ + H2O (EC 1.14.13; RXN-13499)
   enzyme: beta-amyrin 28-monooxygenase, encoded by ORANGE1.1G011873M.G, ORANGE1.1G036125M.G, ORANGE1.1G017149M.G, ORANGE1.1G011325M.G, ORANGE1.1G045001M.G, ORANGE1.1G013728M.G, ORANGE1.1G037867M.G

Genes (7): ORANGE1.1G011873M.G, ORANGE1.1G036125M.G, ORANGE1.1G017149M.G, ORANGE1.1G011325M.G, ORANGE1.1G045001M.G, ORANGE1.1G013728M.G, ORANGE1.1G037867M.G
